A KEGG organism pathway
Organism: Gordonia sihwensis (Prokaryotes > Bacteria > Actinomycetota > Gordonia)
Genes are placed on KEGG's reference pathway by orthology. The organism may not use every step.

Genes
  secD (P5P27_08720): protein translocase subunit SecD [K03072]
  secF (P5P27_08725): protein translocase subunit SecF [K03074]
  secE (P5P27_01860): preprotein translocase subunit SecE [K03073]
  secG (P5P27_08990): preprotein translocase subunit SecG [K03075]
  secY (P5P27_14910): preprotein translocase subunit SecY [K03076]
  yajC (P5P27_08715): preprotein translocase subunit YajC [K03210]
  yidC (P5P27_19140): membrane protein insertase YidC [K03217]
  secA2 (P5P27_10265): accessory Sec system translocase SecA2 [K03070; EC 7.4.2.8]
  secA (P5P27_14745): preprotein translocase subunit SecA [K03070; EC 7.4.2.8]
  ftsY (P5P27_07485): signal recognition particle-docking protein FtsY [K03110]
  ffh (P5P27_07520): signal recognition particle protein [K03106; EC 3.6.5.4]
  tatA (P5P27_09450): Sec-independent protein translocase subunit TatA [K03116]
  tatB (P5P27_05640): Sec-independent protein translocase protein TatB [K03117]
  tatC (P5P27_09455): twin-arginine translocase subunit TatC [K03118]

Name of this pathway: Bacterial secretion system - Gordonia sihwensis
KEGG pathway gsi03070
Class: Environmental Information Processing > Membrane transport

Gram-negative bacteria secrete a wide range of proteins whose functions include biogenesis of organelles, such as pilli and flagella, nutrient acquisition, virulence, and efflux of drugs and other toxins. Six distinct secretion systems have been shown to mediate protein export through the inner and outer membranes of Gram-negative bacteria. These pathways are highly conserved throughout the Gram-negative bacterial species. In Gram-positive bacteria, secreted proteins are commonly translocated across the single membrane by the Sec pathway or the two-arginine (Tat) pathway.
